# Valine, leucine and isoleucine degradation - Streptomyces citrinus
KEGG pathway scit00280
Organism: Streptomyces citrinus (Prokaryotes > Bacteria > Actinomycetota > Streptomyces)
Genes are placed on KEGG's reference pathway by orthology. The organism may not use every step.
Only part of this genome's gene assignments is listed here.
Class: Metabolism > Amino acid metabolism

## Reactions
4-Methyl-2-oxopentanoate + Thiamin diphosphate => 3-Methyl-1-hydroxybutyl-ThPP. 4-Methyl-2-oxopentanoate + Thiamin diphosphate <=> 3-Methyl-1-hydroxybutyl-ThPP + CO2 (R07601, EC 1.2.4.4). Catalysed by 2-oxoisovalerate dehydrogenase E1 component subunit alpha: pdhA (V2W30_20370), pdhA (V2W30_20440).
3-Methyl-1-hydroxybutyl-ThPP + Enzyme N6-(lipoyl)lysine <=> [Dihydrolipoyllysine-residue (2-methylpropanoyl)transferase] S-(3-methylbutanoyl)dihydrolipoyllysine + Thiamin diphosphate (R07602, EC 1.2.4.4). Catalysed by 2-oxoisovalerate dehydrogenase E1 component subunit alpha: pdhA.
Enzyme N6-(dihydrolipoyl)lysine => Enzyme N6-(lipoyl)lysine. Enzyme N6-(dihydrolipoyl)lysine + NAD+ <=> Enzyme N6-(lipoyl)lysine + NADH + H+ (R07618, EC 1.8.1.4). Catalysed by dihydrolipoyl dehydrogenase: lpdA (V2W30_11210).
(S)-Methylmalonyl-CoA <=> (R)-Methylmalonyl-CoA. (R)-Methylmalonyl-CoA <=> (S)-Methylmalonyl-CoA (R02765, EC 5.1.99.1). Catalysed by methylmalonyl-CoA/ethylmalonyl-CoA epimerase: mce (V2W30_27325).
3-Methyl-2-oxobutanoic acid + Thiamin diphosphate => 2-Methyl-1-hydroxypropyl-ThPP. 3-Methyl-2-oxobutanoic acid + Thiamin diphosphate <=> 2-Methyl-1-hydroxypropyl-ThPP + CO2 (R07599, EC 1.2.4.4). Catalysed by 2-oxoisovalerate dehydrogenase E1 component subunit alpha: pdhA.
2-Methyl-1-hydroxypropyl-ThPP + Enzyme N6-(lipoyl)lysine <=> [Dihydrolipoyllysine-residue (2-methylpropanoyl)transferase] S-(2-methylpropanoyl)dihydrolipoyllysine + Thiamin diphosphate (R07600, EC 1.2.4.4). Catalysed by 2-oxoisovalerate dehydrogenase E1 component subunit alpha: pdhA.
(S)-3-Methyl-2-oxopentanoic acid + Thiamin diphosphate => 2-Methyl-1-hydroxybutyl-ThPP. (S)-3-Methyl-2-oxopentanoic acid + Thiamin diphosphate <=> 2-Methyl-1-hydroxybutyl-ThPP + CO2 (R07603, EC 1.2.4.4). Catalysed by 2-oxoisovalerate dehydrogenase E1 component subunit alpha: pdhA.
Enzyme N6-(lipoyl)lysine + 2-Methyl-1-hydroxybutyl-ThPP => [Dihydrolipoyllysine-residue (2-methylpropanoyl)transferase] S-(2-methylbutanoyl)dihydrolipoyllysine + Thiamin diphosphate. 2-Methyl-1-hydroxybutyl-ThPP + Enzyme N6-(lipoyl)lysine <=> [Dihydrolipoyllysine-residue (2-methylpropanoyl)transferase] S-(2-methylbutanoyl)dihydrolipoyllysine + Thiamin diphosphate (R07604, EC 1.2.4.4). Catalysed by 2-oxoisovalerate dehydrogenase E1 component subunit alpha: pdhA.
2-Methylbut-2-enoyl-CoA => (2S,3S)-3-Hydroxy-2-methylbutanoyl-CoA. (2S,3S)-3-Hydroxy-2-methylbutanoyl-CoA <=> 2-Methylbut-2-enoyl-CoA + H2O (R04204, EC 4.2.1.17). Catalysed by enoyl-CoA hydratase: V2W30_27705.
Acetyl-CoA <=> Acetoacetyl-CoA. 2 Acetyl-CoA <=> CoA + Acetoacetyl-CoA (R00238, EC 2.3.1.9). Catalysed by acetyl-CoA C-acetyltransferase: V2W30_27330.
2-Methylprop-2-enoyl-CoA => (S)-3-Hydroxyisobutyryl-CoA. 2-Methylprop-2-enoyl-CoA + H2O <=> (S)-3-Hydroxyisobutyryl-CoA (R04224, EC 4.2.1.17). Catalysed by enoyl-CoA hydratase: V2W30_27705.
(S)-Methylmalonate semialdehyde => Methylmalonate. (S)-Methylmalonate semialdehyde + NAD+ + H2O <=> Methylmalonate + NADH + H+ (R03869, EC 1.2.1.3). Catalysed by aldehyde dehydrogenase (NAD+): V2W30_08160, V2W30_21745.
3-Methylcrotonyl-CoA <=> 3-Hydroxyisovaleryl-CoA. 3-Hydroxyisovaleryl-CoA <=> 3-Methylcrotonyl-CoA + H2O (R04137, EC 4.2.1.17). Catalysed by enoyl-CoA hydratase: V2W30_27705.
2-Methyl-3-oxopropanoate => Propanoyl-CoA. 2-Methyl-3-oxopropanoate + CoA + NAD+ <=> Propanoyl-CoA + CO2 + NADH + H+ (R00922, EC 1.2.1.27). Catalysed by malonate-semialdehyde dehydrogenase (acetylating) / methylmalonate-semialdehyde dehydrogenase: mmsA (V2W30_14245).
L-3-Aminoisobutanoate <=> (S)-Methylmalonate semialdehyde. L-3-Aminoisobutanoate + 2-Oxoglutarate <=> (S)-Methylmalonate semialdehyde + L-Glutamate (R04188, EC 2.6.1.22). Catalysed by 4-aminobutyrate aminotransferase / (S)-3-amino-2-methylpropionate transaminase / 5-aminovalerate transaminase: gabT (V2W30_28995).
